A KEGG organism pathway
Organism: Xanthomonas theicola (Prokaryotes > Bacteria > other Gammaproteobacteria > Xanthomonas)
Derived from the reference map by orthology, which does not show that the pathway is active here.
Only part of this genome's gene assignments is listed here.

Reactions
* UDP-N-acetyl-alpha-D-glucosamine => UDP-N-acetyl-3-(1-carboxyvinyl)-D-glucosamine. Phosphoenolpyruvate + UDP-N-acetyl-alpha-D-glucosamine <=> UDP-N-acetyl-3-(1-carboxyvinyl)-D-glucosamine + Orthophosphate (R00660, EC 2.5.1.7). Catalysed by UDP-N-acetylglucosamine 1-carboxyvinyltransferase: murA (G4Q83_05770).
* UDP-N-acetyl-3-(1-carboxyvinyl)-D-glucosamine => UDP-N-acetylmuramate. UDP-N-acetylmuramate + NAD+ <=> UDP-N-acetyl-3-(1-carboxyvinyl)-D-glucosamine + NADH + H+ (R03191, EC 1.3.1.98). Catalysed by UDP-N-acetylmuramate dehydrogenase: murB (G4Q83_09640).
* UDP-N-acetylmuramate => UDP-N-acetylmuramoyl-L-alanine. ATP + UDP-N-acetylmuramate + L-Alanine <=> ADP + Orthophosphate + UDP-N-acetylmuramoyl-L-alanine (R03193, EC 6.3.2.8). Catalysed by UDP-N-acetylmuramate--alanine ligase: G4Q83_13810.
* UDP-N-acetylmuramoyl-L-alanyl-gamma-D-glutamyl-L-lysine + D-Alanyl-D-alanine => UDPMurNAc(oyl-L-Ala-D-gamma-Glu-L-Lys-D-Ala-D-Ala). ATP + UDP-N-acetylmuramoyl-L-alanyl-gamma-D-glutamyl-L-lysine + D-Alanyl-D-alanine <=> ADP + Orthophosphate + UDPMurNAc(oyl-L-Ala-D-gamma-Glu-L-Lys-D-Ala-D-Ala) (R04573, EC 6.3.2.10). Catalysed by UDP-N-acetylmuramoyl-tripeptide--D-alanyl-D-alanine ligase: murF (G4Q83_13830).
* UDPMurNAc(oyl-L-Ala-D-gamma-Glu-L-Lys-D-Ala-D-Ala) + di-trans,poly-cis-Undecaprenyl phosphate => MurAc(oyl-L-Ala-D-gamma-Glu-L-Lys-D-Ala-D-Ala)-diphospho-undecaprenol. UDPMurNAc(oyl-L-Ala-D-gamma-Glu-L-Lys-D-Ala-D-Ala) + di-trans,poly-cis-Undecaprenyl phosphate <=> UMP + MurAc(oyl-L-Ala-D-gamma-Glu-L-Lys-D-Ala-D-Ala)-diphospho-undecaprenol (R05629, EC 2.7.8.13). Catalysed by phospho-N-acetylmuramoyl-pentapeptide-transferase: G4Q83_13825.
* MurAc(oyl-L-Ala-D-gamma-Glu-L-Lys-D-Ala-D-Ala)-diphospho-undecaprenol => Undecaprenyl-diphospho-N-acetylmuramoyl-(N-acetylglucosamine)-L-alanyl-gamma-D-glutamyl-L-lysyl-D-alanyl-D-alanine. MurAc(oyl-L-Ala-D-gamma-Glu-L-Lys-D-Ala-D-Ala)-diphospho-undecaprenol + UDP-N-acetyl-alpha-D-glucosamine <=> Undecaprenyl-diphospho-N-acetylmuramoyl-(N-acetylglucosamine)-L-alanyl-gamma-D-glutamyl-L-lysyl-D-alanyl-D-alanine + UDP (R05662, EC 2.4.1.227). Catalysed by UDP-N-acetylglucosamine--N-acetylmuramyl-(pentapeptide) pyrophosphoryl-undecaprenol N-acetylglucosamine transferase: murG (G4Q83_13815).
* UDP-N-acetylmuramoyl-L-alanyl-D-glutamate => UDP-N-acetylmuramoyl-L-alanyl-gamma-D-glutamyl-meso-2,6-diaminopimelate. ATP + UDP-N-acetylmuramoyl-L-alanyl-D-glutamate + meso-2,6-Diaminoheptanedioate <=> ADP + Orthophosphate + UDP-N-acetylmuramoyl-L-alanyl-gamma-D-glutamyl-meso-2,6-diaminopimelate (R02788, EC 6.3.2.13). Catalysed by UDP-N-acetylmuramoyl-L-alanyl-D-glutamate--2,6-diaminopimelate ligase: G4Q83_13835.
* UDP-N-acetylmuramoyl-L-alanyl-gamma-D-glutamyl-meso-2,6-diaminopimelate + D-Alanyl-D-alanine => UDP-N-acetylmuramoyl-L-alanyl-D-glutamyl-6-carboxy-L-lysyl-D-alanyl-D-alanine. ATP + UDP-N-acetylmuramoyl-L-alanyl-gamma-D-glutamyl-meso-2,6-diaminopimelate + D-Alanyl-D-alanine <=> ADP + Orthophosphate + UDP-N-acetylmuramoyl-L-alanyl-D-glutamyl-6-carboxy-L-lysyl-D-alanyl-D-alanine (R04617, EC 6.3.2.10). Catalysed by UDP-N-acetylmuramoyl-tripeptide--D-alanyl-D-alanine ligase: murF.
* UDP-N-acetylmuramoyl-L-alanyl-D-glutamyl-6-carboxy-L-lysyl-D-alanyl-D-alanine + di-trans,poly-cis-Undecaprenyl phosphate => Undecaprenyl-diphospho-N-acetylmuramoyl-L-alanyl-D-glutamyl-meso-2,6-diaminopimeloyl-D-alanyl-D-alanine. UDP-N-acetylmuramoyl-L-alanyl-D-glutamyl-6-carboxy-L-lysyl-D-alanyl-D-alanine + di-trans,poly-cis-Undecaprenyl phosphate <=> UMP + Undecaprenyl-diphospho-N-acetylmuramoyl-L-alanyl-D-glutamyl-meso-2,6-diaminopimeloyl-D-alanyl-D-alanine (R05630, EC 2.7.8.13). Catalysed by phospho-N-acetylmuramoyl-pentapeptide-transferase: G4Q83_13825.
* Undecaprenyl-diphospho-N-acetylmuramoyl-L-alanyl-D-glutamyl-meso-2,6-diaminopimeloyl-D-alanyl-D-alanine => Undecaprenyl-diphospho-N-acetylmuramoyl-(N-acetylglucosamine)-L-alanyl-D-glutamyl-meso-2,6-diaminopimeloyl-D-alanyl-D-alanine. Undecaprenyl-diphospho-N-acetylmuramoyl-L-alanyl-D-glutamyl-meso-2,6-diaminopimeloyl-D-alanyl-D-alanine + UDP-N-acetyl-alpha-D-glucosamine <=> Undecaprenyl-diphospho-N-acetylmuramoyl-(N-acetylglucosamine)-L-alanyl-D-glutamyl-meso-2,6-diaminopimeloyl-D-alanyl-D-alanine + UDP (R05032, EC 2.4.1.227). Catalysed by UDP-N-acetylglucosamine--N-acetylmuramyl-(pentapeptide) pyrophosphoryl-undecaprenol N-acetylglucosamine transferase: murG.
* UDP-N-acetylmuramoyl-L-alanine => UDP-N-acetyl-alpha-D-muramoyl-L-alanyl-L-glutamate. ATP + UDP-N-acetylmuramoyl-L-alanine + L-Glutamate <=> ADP + Orthophosphate + UDP-N-acetyl-alpha-D-muramoyl-L-alanyl-L-glutamate (R12272, EC 6.3.2.53). Catalysed by UDP-N-acetylmuramoyl-L-alanine---L-glutamate ligase: G4Q83_06635.
* UDP-N-acetyl-alpha-D-muramoyl-L-alanyl-L-glutamate => UDP-N-acetylmuramoyl-L-alanyl-D-glutamate. ATP + UDP-N-acetyl-alpha-D-muramoyl-L-alanyl-L-glutamate + H2O <=> AMP + Diphosphate + UDP-N-acetylmuramoyl-L-alanyl-D-glutamate (R12271, EC 5.1.1.23). Catalysed by UDP-N-acetyl-alpha-D-muramoyl-L-alanyl-L-glutamate epimerase: G4Q83_06630.
* UDP-N-acetyl-3-(1-carboxyvinyl)-D-glucosamine => UDP-N-acetylmuramate. UDP-N-acetylmuramate + NADP+ <=> UDP-N-acetyl-3-(1-carboxyvinyl)-D-glucosamine + NADPH + H+ (R03192, EC 1.3.1.98). Catalysed by UDP-N-acetylmuramate dehydrogenase: murB.
* D-Alanine <=> D-Alanyl-D-alanine. ATP + 2 D-Alanine <=> ADP + Orthophosphate + D-Alanyl-D-alanine (R01150, EC 6.3.2.4). Catalysed by D-alanine-D-alanine ligase: G4Q83_13805, ddlA (G4Q83_18990).
* trans,trans-Farnesyl diphosphate => di-trans,poly-cis-Undecaprenyl diphosphate. trans,trans-Farnesyl diphosphate + 8 Isopentenyl diphosphate <=> di-trans,poly-cis-Undecaprenyl diphosphate + 8 Diphosphate (R06447, EC 2.5.1.31). Catalysed by undecaprenyl diphosphate synthase: uppS (G4Q83_13405).
* di-trans,poly-cis-Undecaprenyl diphosphate => di-trans,poly-cis-Undecaprenyl phosphate. di-trans,poly-cis-Undecaprenyl diphosphate + H2O <=> di-trans,poly-cis-Undecaprenyl phosphate + Orthophosphate (R05627, EC 3.6.1.27). Catalysed by undecaprenyl-diphosphatase: G4Q83_19695; undecaprenyl-diphosphatase: G4Q83_14555.

Other genes on the map
* G4Q83_13840: penicillin-binding protein 2 [K03587; EC 3.4.16.4]
* ftsW (G4Q83_13820): peptidoglycan glycosyltransferase [K03588; EC 2.4.99.28]
* mtgA (G4Q83_03570): monofunctional biosynthetic peptidoglycan transglycosylase [K03814; EC 2.4.99.28]
* mrcB (G4Q83_04095): penicillin-binding protein 1B [K05365; EC 2.4.99.28, 3.4.16.4]
* G4Q83_05395: penicillin-binding protein 1A [K05366; EC 2.4.99.28, 3.4.16.4]
* pbpC (G4Q83_20540): penicillin-binding protein 1C [K05367; EC 2.4.99.28]
* mrdA (G4Q83_16210): penicillin-binding protein 2 [K05515; EC 3.4.16.4]
* rodA (G4Q83_16215): peptidoglycan glycosyltransferase [K05837; EC 2.4.99.28]
* G4Q83_16250: D-alanyl-D-alanine carboxypeptidase [K07258; EC 3.4.16.4]
* G4Q83_00915: D-alanyl-D-alanine carboxypeptidase family protein [K07260; EC 3.4.17.14]

The pathway described above: Peptidoglycan biosynthesis - Xanthomonas theicola
KEGG pathway xth00550
Class: Metabolism > Glycan biosynthesis and metabolism

Peptidoglycan is a macromolecule made of long aminosugar strands cross-linked by short peptides. It forms the cell wall in bacteria surrounding the cytoplasmic membrane. The glycan strands are typically comprised of repeating N-acetylglucosamine (GlcNAc) and N-acetylmuramic acid (MurNAc) disaccharides. Each MurNAc is linked to a peptide of three to five amino acid residues. Disaccharide subunits are first assembled on the cytoplasmic side of the bacterial membrane on a polyisoprenoid anchor (lipid I and II). Polymerization of disaccharide subunits by transglycosylases and cross-linking of glycan strands by transpeptidases occur on the other side of the membrane. Bacterial cell wall biosynthesis inhibitors form a major class of antibiotics.
